Transferases: acyltransferases (EC 2.3) in the metabolic network seed_Seed272562_1 of Clostridium acetobutylicum (strain ATCC 824 / DSM 792 / JCM 1419 / IAM 19013 / LMG 5710 / NBRC 13948 / NRRL B-527 / VKM B-1787 / 2291 / W)

- myristoyl-glycerol-3-phosphate O-acyltransferase (rxn10203): tetradecanoyl-CoA + sn-glycerol 3-phosphate => CoA + 1-tetradecanoyl-sn-glycerol 3-phosphate [cytoplasm]. Genes: peg.1901 and peg.2643. EC 2.3.1.15
- acyl-CoA:sn-glycerol-3-phosphate 1-O-acyltransferase (rxn10204): octadecanoyl-CoA + sn-glycerol 3-phosphate => CoA + 1-octadecanoyl-sn-glycero-3-phosphate [cytoplasm]. Genes: peg.1901 and peg.2643. EC 2.3.1.15
- 2-methylbutanoyl-CoA:[acyl-carrier-protein] transferase (rxn05358): CoA + 2-methylbutyryl-ACP <=> (2S)-2-methylbutanoyl-CoA + ACP [cytoplasm]. Genes: peg.3687. EC 2.3.1.0
- 4-methyl-3-oxo-hexanoyl-ACP:malonyl-[acyl-carrier-protein] C-acyltransferase (decarboxylating) (rxn05359): Malonyl-acyl-carrierprotein- + 2-methylbutyryl-ACP => 4-methyl-3-oxo-hexanoyl-ACP + CO2 + ACP [cytoplasm]. Genes: (peg.2156 and peg.3690) or (peg.3685 and peg.3690). EC 2.3.1.0
- 4-methyl-hexanoyl-ACP:malonyl-[acyl-carrier-protein] C-acyltransferase (decarboxylating) (rxn05363): Malonyl-acyl-carrierprotein- + 4-methyl-hexanoyl-ACP => 6-methyl-3-oxo-octanoyl-ACP + CO2 + ACP [cytoplasm]. Genes: (peg.2156 and peg.3690) or (peg.3685 and peg.3690). EC 2.3.1.0
- 6-methyl-octanoyl-ACP:malonyl-[acyl-carrier-protein] C-acyltransferase (decarboxylating) (rxn05367): Malonyl-acyl-carrierprotein- + 6-methyl-octanoyl-ACP => 8-methyl-3-oxo-decanoyl-ACP + CO2 + ACP [cytoplasm]. Genes: (peg.2156 and peg.3690) or (peg.3685 and peg.3690). EC 2.3.1.0
- 8-methyl-decanoyl-ACP:malonyl-[acyl-carrier-protein] C-acyltransferase (decarboxylating) (rxn05371): Malonyl-acyl-carrierprotein- + 8-methyl-decanoyl-ACP => CO2 + ACP + 10-methyl-3-oxo-dodecanoyl-ACP [cytoplasm]. Genes: (peg.2156 and peg.3690) or (peg.3685 and peg.3690). EC 2.3.1.0
- 10-methyl-dodecanoyl-ACP:malonyl-[acyl-carrier-protein] C-acyltransferase (decarboxylating) (rxn05375): Malonyl-acyl-carrierprotein- + 10-methyl-dodecanoyl-ACP => CO2 + ACP + 12-methyl-3-oxo-tetra-decanoyl-ACP [cytoplasm]. Genes: (peg.2156 and peg.3690) or (peg.3685 and peg.3690). EC 2.3.1.0
- 12-methyl-tetra-decanoyl-ACP:malonyl-[acyl-carrier-protein] C-acyltransferase (decarboxylating) (rxn05379): 12-methyl-tetra-decanoyl-ACP + Malonyl-acyl-carrierprotein- => CO2 + ACP + 14-methyl-3-oxo-hexa-decanoyl-ACP [cytoplasm]. Genes: (peg.2156 and peg.3690) or (peg.3685 and peg.3690). EC 2.3.1.0
- 3-methylbutanoyl-CoA:[acyl-carrier-protein] transferase (rxn05383): 3-methylbutanoyl-CoA + ACP <=> isovaleryl-ACP + CoA [cytoplasm]. Genes: peg.3687. EC 2.3.1.0
- 3-methylbutanoyl-ACP:malonyl-[acyl-carrier-protein] C-acyltransferase (decarboxylating) (rxn05384): isovaleryl-ACP + Malonyl-acyl-carrierprotein- => 5-methyl-3-oxo-hexanoyl-ACP + CO2 + ACP [cytoplasm]. Genes: (peg.2156 and peg.3690) or (peg.3685 and peg.3690). EC 2.3.1.0
- 5-methyl-hexanoyl-ACP:malonyl-[acyl-carrier-protein] C-acyltransferase (decarboxylating) (rxn05388): Malonyl-acyl-carrierprotein- + 5-methyl-hexanoyl-ACP => 7-methyl-3-oxo-octanoyl-ACP + CO2 + ACP [cytoplasm]. Genes: (peg.2156 and peg.3690) or (peg.3685 and peg.3690). EC 2.3.1.0
- 7-methyl-octanoyl-ACP:malonyl-[acyl-carrier-protein] C-acyltransferase (decarboxylating) (rxn05392): Malonyl-acyl-carrierprotein- + 7-methyl-octanoyl-ACP => 9-methyl-3-oxo-decanoyl-ACP + CO2 + ACP [cytoplasm]. Genes: (peg.2156 and peg.3690) or (peg.3685 and peg.3690). EC 2.3.1.0
- 9-methyl-decanoyl-ACP:malonyl-[acyl-carrier-protein] C-acyltransferase (decarboxylating) (rxn05396): Malonyl-acyl-carrierprotein- + 9-methyl-decanoyl-ACP => CO2 + ACP + 11-methyl-3-oxo-dodecanoyl-ACP [cytoplasm]. Genes: (peg.2156 and peg.3690) or (peg.3685 and peg.3690). EC 2.3.1.0
- 11-methyl-dodecanoyl-ACP:malonyl-[acyl-carrier-protein] C-acyltransferase (decarboxylating) (rxn05400): Malonyl-acyl-carrierprotein- + 11-methyl-dodecanoyl-ACP => CO2 + ACP + 13-methyl-3-oxo-tetra-decanoyl-ACP [cytoplasm]. Genes: (peg.2156 and peg.3690) or (peg.3685 and peg.3690). EC 2.3.1.0
- 13-methyl-tetra-decanoyl-ACP:malonyl-[acyl-carrier-protein] C-acyltransferase (decarboxylating) (rxn05404): 13-methyl-tetra-decanoyl-ACP + Malonyl-acyl-carrierprotein- => CO2 + ACP + 15-methyl-3-oxo-hexa-decanoyl-ACP [cytoplasm]. Genes: (peg.2156 and peg.3690) or (peg.3685 and peg.3690). EC 2.3.1.0
- 2-methylpropionyl-CoA:[acyl-carrier-protein] transferase (rxn05408): 2-methylpropanoyl-CoA + ACP <=> isobutyryl-ACP + CoA [cytoplasm]. Genes: peg.3687. EC 2.3.1.0
- 2-methylpropionyl-ACP:malonyl-[acyl-carrier-protein] C-acyltransferase (decarboxylating) (rxn05409): isobutyryl-ACP + Malonyl-acyl-carrierprotein- => 4-methyl-3-oxo-pentanoyl-ACP + CO2 + ACP [cytoplasm]. Genes: (peg.2156 and peg.3690) or (peg.3685 and peg.3690). EC 2.3.1.0
- 4-methyl-pentanoyl-ACP:malonyl-[acyl-carrier-protein] C-acyltransferase (decarboxylating) (rxn05413): Malonyl-acyl-carrierprotein- + 4-methyl-pentanoyl-ACP => 6-methyl-3-oxo-heptanoyl-ACP + CO2 + ACP [cytoplasm]. Genes: (peg.2156 and peg.3690) or (peg.3685 and peg.3690). EC 2.3.1.0
- 6-methyl-heptanoyl-ACP:malonyl-[acyl-carrier-protein] C-acyltransferase (decarboxylating) (rxn05417): Malonyl-acyl-carrierprotein- + 6-methyl-heptanoyl-ACP => 8-methyl-3-oxo-nonanoyl-ACP + CO2 + ACP [cytoplasm]. Genes: (peg.2156 and peg.3690) or (peg.3685 and peg.3690). EC 2.3.1.0
- 8-methyl-nonanoyl-ACP:malonyl-[acyl-carrier-protein] C-acyltransferase (decarboxylating) (rxn05421): Malonyl-acyl-carrierprotein- + 8-methyl-nonanoyl-ACP => CO2 + ACP + 10-methyl-3-oxo-undecanoyl-ACP [cytoplasm]. Genes: (peg.2156 and peg.3690) or (peg.3685 and peg.3690). EC 2.3.1.0
- 10-methyl-undecanoyl-ACP:malonyl-[acyl-carrier-protein] C-acyltransferase (decarboxylating) (rxn05425): Malonyl-acyl-carrierprotein- + 10-methyl-undecanoyl-ACP => CO2 + ACP + 12-methyl-3-oxo-tridecanoyl-ACP [cytoplasm]. Genes: (peg.2156 and peg.3690) or (peg.3685 and peg.3690). EC 2.3.1.0
- 12-methyl-tridecanoyl-ACP:malonyl-[acyl-carrier-protein] C-acyltransferase (decarboxylating) (rxn05429): 12-methyl-tridecanoyl-ACP + Malonyl-acyl-carrierprotein- => CO2 + ACP + 14-methyl-3-oxo-pentadecanoyl-ACP [cytoplasm]. Genes: (peg.2156 and peg.3690) or (peg.3685 and peg.3690). EC 2.3.1.0
- 12-methyl-tetra-decanoyl-ACP:[acyl-carrier-protein] transferase (rxn05451): CoA + 12-methyl-tetra-decanoyl-ACP <=> fa4coa + ACP [cytoplasm]. Genes: peg.3687. EC 2.3.1.0
- 14-methyl-hexa-decanoyl-ACP:[acyl-carrier-protein] transferase (rxn05452): CoA + 14-methyl-hexa-decanoyl-ACP <=> fa12coa + ACP [cytoplasm]. Genes: peg.3687. EC 2.3.1.0
- 13-methyl-tetra-decanoyl-ACP:[acyl-carrier-protein] transferase (rxn05453): CoA + 13-methyl-tetra-decanoyl-ACP <=> fa3coa + ACP [cytoplasm]. Genes: peg.3687. EC 2.3.1.0
- 15-methyl-hexa-decanoyl-ACP:[acyl-carrier-protein] transferase (rxn05454): CoA + 15-methyl-hexa-decanoyl-ACP <=> fa11coa + ACP [cytoplasm]. Genes: peg.3687. EC 2.3.1.0
- 12-methyl-tridecanoyl-ACP:[acyl-carrier-protein] transferase (rxn05455): CoA + 12-methyl-tridecanoyl-ACP <=> fa1coa + ACP [cytoplasm]. Genes: peg.3687. EC 2.3.1.0
- 14-methyl-pentadecanoyl-ACP:[acyl-carrier-protein] transferase (rxn05456): CoA + 14-methyl-pentadecanoyl-ACP <=> fa6coa + ACP [cytoplasm]. Genes: peg.3687. EC 2.3.1.0
- stearyl-ACP:[acyl-carrier-protein] transferase (rxn05459): octadecanoyl-CoA + ACP <=> CoA + Octodecanoyl-ACP [cytoplasm]. Genes: peg.3687. EC 2.3.1.3
- 3-Oxooctodecanoyl-ACP:malonyl-[acyl-carrier-protein] C-acyltransferase (decarboxylating) (rxn05460): palmitoyl-[acyl-carrier protein] + Malonyl-acyl-carrierprotein- => 3-Oxooctodecanoyl-ACP + CO2 + ACP [cytoplasm]. Genes: (peg.2156 and peg.3690) or (peg.3685 and peg.3690). EC 2.3.1.0
- 1-tetradecanoyl-sn-glycerol 3-phosphate O-acyltransferase (n-C12:0) (rxn08083): 1-dodecanoyl-sn-glycerol 3-phosphate + Dodecanoyl-ACP => ACP + 1,2-didodecanoyl-sn-glycerol 3-phosphate [cytoplasm]. Genes: peg.1130. EC 2.3.1.51
- 1-tetradec-7-enoyl-sn-glycerol 3-phosphate O-acyltransferase (n-C14:1) (rxn08085): (Z)-tetradec-7-enoyl-[acyl-carrier protein] + 1-(7Z-tetradecenoyl)-sn-glycero-3-phosphate(2-) => ACP + 1,2-ditetradec-7-enoyl-sn-glycerol 3-phosphate [cytoplasm]. Genes: peg.1130. EC 2.3.1.51
- 1-hexadecanoyl-sn-glycerol 3-phosphate O-acyltransferase (n-C16:0) (rxn08086): O-(S-hexadecanoylpantetheine-4'-phosphoryl)-L-serine residue + 1-hexadecanoyl-sn-glycerol 3-phosphate => 1,2-dihexadecanoyl-sn-glycerol 3-phosphate + ACP [cytoplasm]. Genes: peg.1130. EC 2.3.1.51
- 1-hexadec-7-enoyl-sn-glycerol 3-phosphate O-acyltransferase (n-C16:1) (rxn08087): Hexadecenoyl-ACP + 1-hexadec-9-enoyl-sn-glycerol 3-phosphate => ACP + 1,2-dihexadec-9-enoyl-sn-glycerol 3-phosphate [cytoplasm]. Genes: peg.1130. EC 2.3.1.51
- 1-octadecanoyl-sn-glycerol 3-phosphate O-acyltransferase (n-C18:0) (rxn08088): Octadecanoyl-ACP + 1-octadecanoyl-sn-glycero-3-phosphate => 1,2-dioctadecanoyl-sn-glycerol 3-phosphate + ACP [cytoplasm]. Genes: peg.1130. EC 2.3.1.51
- 1-octadec-7-enoyl-sn-glycerol 3-phosphate O-acyltransferase (n-C18:1) (rxn08089): Oleoyl-[acyl-carrier protein] + 1-octadec-11-enoyl-sn-glycerol 3-phosphate => ACP + 1,2-dioctadec-11-enoyl-sn-glycerol 3-phosphate [cytoplasm]. Genes: peg.1130. EC 2.3.1.51
- glycerol-3-phosphate acyltransferase (C12:0) (rxn08546): sn-glycerol 3-phosphate + Dodecanoyl-ACP => 1-dodecanoyl-sn-glycerol 3-phosphate + ACP [cytoplasm]. Genes: peg.1901 and peg.2643. EC 2.3.1.15
- glycerol-3-phosphate acyltransferase (C14:1) (rxn08548): sn-glycerol 3-phosphate + (Z)-tetradec-7-enoyl-[acyl-carrier protein] => ACP + 1-(7Z-tetradecenoyl)-sn-glycero-3-phosphate(2-) [cytoplasm]. Genes: peg.1901 and peg.2643. EC 2.3.1.15
- glycerol-3-phosphate acyltransferase (C16:0) (rxn08549): sn-glycerol 3-phosphate + O-(S-hexadecanoylpantetheine-4'-phosphoryl)-L-serine residue => 1-hexadecanoyl-sn-glycerol 3-phosphate + ACP [cytoplasm]. Genes: peg.1901 and peg.2643. EC 2.3.1.15
- glycerol-3-phosphate acyltransferase (C16:1) (rxn08550): sn-glycerol 3-phosphate + Hexadecenoyl-ACP => ACP + 1-hexadec-9-enoyl-sn-glycerol 3-phosphate [cytoplasm]. Genes: peg.1901 and peg.2643. EC 2.3.1.15
- glycerol-3-phosphate acyltransferase (C18:0) (rxn08551): sn-glycerol 3-phosphate + Octadecanoyl-ACP => 1-octadecanoyl-sn-glycero-3-phosphate + ACP [cytoplasm]. Genes: peg.1901 and peg.2643. EC 2.3.1.15
- glycerol-3-phosphate acyltransferase (C18:1) (rxn08552): sn-glycerol 3-phosphate + Oleoyl-[acyl-carrier protein] => 1-octadec-11-enoyl-sn-glycerol 3-phosphate + ACP [cytoplasm]. Genes: peg.1901 and peg.2643. EC 2.3.1.15
- isoheptadecanoyl-glycerol-3-phosphate O-acyltransferase (rxn10205): sn-glycerol 3-phosphate + fa11coa => CoA + 1-isoheptadecanoyl-sn-glycerol 3-phosphate [cytoplasm]. Genes: peg.1901 and peg.2643. EC 2.3.1.15
- anteisoheptadecanoyl-glycerol-3-phosphate O-acyltransferase (rxn10206): sn-glycerol 3-phosphate + fa12coa => CoA + 1-anteisoheptadecanoyl-sn-glycerol 3-phosphate [cytoplasm]. Genes: peg.1901 and peg.2643. EC 2.3.1.15
- isotetradecanoyl-glycerol-3-phosphate O-acyltransferase (rxn10207): sn-glycerol 3-phosphate + fa1coa => CoA + 1-isotetradecanoyl-sn-glycerol 3-phosphate [cytoplasm]. Genes: peg.1901 and peg.2643. EC 2.3.1.15
- isopentadecanoyl-glycerol-3-phosphate O-acyltransferase (rxn10208): sn-glycerol 3-phosphate + fa3coa => CoA + 1-isopentadecanoyl-sn-glycerol 3-phosphate [cytoplasm]. Genes: peg.1901 and peg.2643. EC 2.3.1.15
- anteisopentadecanoyl-glycerol-3-phosphate O-acyltransferase (rxn10209): sn-glycerol 3-phosphate + fa4coa => CoA + 1-anteisopentadecanoyl-sn-glycerol 3-phosphate [cytoplasm]. Genes: peg.1901 and peg.2643. EC 2.3.1.15
- isohexadecanoyl-glycerol-3-phosphate O-acyltransferase (rxn10210): sn-glycerol 3-phosphate + fa6coa => CoA + 1-isohexadecanoyl-sn-glycerol 3-phosphate [cytoplasm]. Genes: peg.1901 and peg.2643. EC 2.3.1.15
- palmitoyl-1-acylglycerol-3-phosphate O-acyltransferase (rxn10211): hexadecanoyl-CoA + 1-hexadecanoyl-sn-glycerol 3-phosphate => CoA + 1,2-dihexadecanoyl-sn-glycerol 3-phosphate [cytoplasm]. Genes: peg.1130. EC 2.3.1.51
- stearoyl-1-acylglycerol-3-phosphate O-acyltransferase (rxn10213): octadecanoyl-CoA + 1-octadecanoyl-sn-glycero-3-phosphate => CoA + 1,2-dioctadecanoyl-sn-glycerol 3-phosphate [cytoplasm]. Genes: peg.1130. EC 2.3.1.51
- isoheptadecanoyl-1-acylglycerol-3-phosphate O-acyltransferase (rxn10214): fa11coa + 1-isoheptadecanoyl-sn-glycerol 3-phosphate => CoA + 1,2-diisoheptadecanoyl-sn-glycerol 3-phosphate [cytoplasm]. Genes: peg.1130. EC 2.3.1.51
- anteisoheptadecanoyl-1-acylglycerol-3-phosphate O-acyltransferase (rxn10215): fa12coa + 1-anteisoheptadecanoyl-sn-glycerol 3-phosphate => CoA + 1,2-dianteisoheptadecanoyl-sn-glycerol 3-phosphate [cytoplasm]. Genes: peg.1130. EC 2.3.1.51
- isotetradecanoyl-1-acylglycerol-3-phosphate O-acyltransferase (rxn10216): fa1coa + 1-isotetradecanoyl-sn-glycerol 3-phosphate => CoA + 1,2-diisotetradecanoyl-sn-glycerol 3-phosphate [cytoplasm]. Genes: peg.1130. EC 2.3.1.51
- isopentadecanoyl-1-acylglycerol-3-phosphate O-acyltransferase (rxn10217): fa3coa + 1-isopentadecanoyl-sn-glycerol 3-phosphate => CoA + 1,2-diisopentadecanoyl-sn-glycerol 3-phosphate [cytoplasm]. Genes: peg.1130. EC 2.3.1.51
- anteisopentadecanoyl-1-acylglycerol-3-phosphate O-acyltransferase (rxn10218): fa4coa + 1-anteisopentadecanoyl-sn-glycerol 3-phosphate => CoA + 1,2-dianteisopentadecanoyl-sn-glycerol 3-phosphate [cytoplasm]. Genes: peg.1130. EC 2.3.1.51
- isohexadecanoyl-1-acylglycerol-3-phosphate O-acyltransferase (rxn10219): fa6coa + 1-isohexadecanoyl-sn-glycerol 3-phosphate => CoA + 1,2-diisohexadecanoyl-sn-glycerol 3-phosphate [cytoplasm]. Genes: peg.1130. EC 2.3.1.51
- Acyl-[acyl-carrier-protein]:malonyl-[acyl-carrier-protein] C-acyltransferase (decarboxylating) (rxn05347): Acetyl-ACP + Malonyl-acyl-carrierprotein- => CO2 + acetoacetyl-[acp] + ACP [cytoplasm]. Genes: (peg.2156 and peg.3690) or (peg.3685 and peg.3690). EC 2.3.1.179, 2.3.1.180, 2.3.1.41, 2.3.1.85
- Malonyl-CoA:[acyl-carrier-protein] S-malonyltransferase (rxn05465): malonyl-CoA + ACP <=> CoA + Malonyl-acyl-carrierprotein- [cytoplasm]. Genes: peg.3687. EC 2.3.1.39, 2.3.1.85, 2.3.1.86
- butanoyl-CoA:phosphate butanoyltransferase (rxn00871): butanoyl-CoA + phosphate <=> CoA + butanoyl phosphate [cytoplasm]. Genes: peg.3205. EC 2.3.1.19
- dodecanoyl-[acyl-carrier-protein]:malonyl-[acyl-carrier-protein] C-acyltransferase (decarboxylating) (rxn05345): Dodecanoyl-ACP + Malonyl-acyl-carrierprotein- => CO2 + 3-oxotetradecanoyl-acp + ACP [cytoplasm]. Genes: (peg.2156 and peg.3690) or (peg.3685 and peg.3690). EC 2.3.1.179, 2.3.1.180, 2.3.1.41, 2.3.1.85
- butyryl-[acyl-carrier protein]:malonyl-[acyl-carrier-protein] C-acyltransferase (decarboxylating) (rxn05346): Butyryl-ACP + Malonyl-acyl-carrierprotein- => CO2 + 3-Oxohexanoyl-[acp] + ACP [cytoplasm]. Genes: (peg.2156 and peg.3690) or (peg.3685 and peg.3690). EC 2.3.1.179, 2.3.1.180, 2.3.1.41, 2.3.1.85
- hexanoyl-[acyl-carrier protein]:malonyl-[acyl-carrier-protein] C-acyltransferase (decarboxylating) (rxn05350): Hexanoyl-ACP + Malonyl-acyl-carrierprotein- => CO2 + 3-oxooctanoyl-acp + ACP [cytoplasm]. Genes: (peg.2156 and peg.3690) or (peg.3685 and peg.3690). EC 2.3.1.179, 2.3.1.180, 2.3.1.41, 2.3.1.85
- Octanoyl-[acyl-carrier protein]:malonyl-[acyl-carrier-protein] C-acyltransferase (decarboxylating) (rxn05343): Octanoyl-ACP + Malonyl-acyl-carrierprotein- => CO2 + 3-oxodecanoyl-acp + ACP [cytoplasm]. Genes: (peg.2156 and peg.3690) or (peg.3685 and peg.3690). EC 2.3.1.179, 2.3.1.180, 2.3.1.41, 2.3.1.85
- Decanoyl-[acyl-carrier protein]:malonyl-[acyl-carrier-protein] C-acyltransferase (decarboxylating) (rxn05348): Decanoyl-ACP + Malonyl-acyl-carrierprotein- => CO2 + 3-oxododecanoyl-acp + ACP [cytoplasm]. Genes: (peg.2156 and peg.3690) or (peg.3685 and peg.3690). EC 2.3.1.179, 2.3.1.180, 2.3.1.41, 2.3.1.85
- Tetradecanoyl-[acyl-carrier protein]:malonyl-[acyl-carrier-protein] C-acyltransferase (decarboxylating) (rxn05344): myristoyl-[acyl-carrier protein] + Malonyl-acyl-carrierprotein- => CO2 + 3-oxohexadecanoyl-acp + ACP [cytoplasm]. Genes: (peg.2156 and peg.3690) or (peg.3685 and peg.3690). EC 2.3.1.179, 2.3.1.180, 2.3.1.41, 2.3.1.85
- glycerol-3-phosphate acyltransferase (C14:0) (rxn08547): sn-glycerol 3-phosphate + myristoyl-[acyl-carrier protein] => 1-tetradecanoyl-sn-glycerol 3-phosphate + ACP [cytoplasm]. Genes: peg.1901 and peg.2643. EC 2.3.1.15
- myristoyl-1-acylglycerol-3-phosphate O-acyltransferase (rxn10212): tetradecanoyl-CoA + 1-tetradecanoyl-sn-glycerol 3-phosphate => CoA + 1,2-ditetradecanoyl-sn-glycerol 3-phosphate [cytoplasm]. Genes: peg.1130. EC 2.3.1.51
- 1-tetradecanoyl-sn-glycerol 3-phosphate O-acyltransferase (n-C14:0) (rxn08084): 1-tetradecanoyl-sn-glycerol 3-phosphate + myristoyl-[acyl-carrier protein] => 1,2-ditetradecanoyl-sn-glycerol 3-phosphate + ACP [cytoplasm]. Genes: peg.1130. EC 2.3.1.51
- glycerol-3-phosphate: acyl-coa acyltransferase (16:0) (rxn10202): hexadecanoyl-CoA + sn-glycerol 3-phosphate => CoA + 1-hexadecanoyl-sn-glycerol 3-phosphate [cytoplasm]. Genes: peg.1901 and peg.2643. EC 2.3.1.15
- (3R)-3-Hydroxybutanoyl-[acyl-carrier-protein] hydro-lyase (rxn05333): (R)-3-Hydroxydecanoyl-[acyl-carrier protein] <=> trans-Dec-2-enoyl-[acp] + H2O [cytoplasm]. Genes: peg.3683. EC 2.3.1.85, 2.3.1.86
- (3R)-3-Hydroxybutanoyl-[acyl-carrier-protein] hydro-lyase (rxn05331): trans-Dodec-2-enoyl-[acp] + H2O <=> D-3-Hydroxydodecanoyl-[acp] [cytoplasm]. Genes: peg.3683. EC 2.3.1.85, 2.3.1.86, 4.2.1.59
- (3R)-3-Hydroxypalmitoyl-[acyl-carrier-protein] hydro-lyase (rxn05335): (3R)-3-Hydroxytetradecanoyl-[acyl-carrier protein] <=> (2E)-Tetradecenoyl-[acp] + H2O [cytoplasm]. Genes: peg.3683. EC 2.3.1.85, 2.3.1.86, 4.2.1.59
- (3R)-3-Hydroxypalmitoyl-[acyl-carrier-protein] hydro-lyase (rxn05332): trans-Hexadec-2-enoyl-[acp] + H2O <=> (3R)-3-Hydroxypalmitoyl-[acyl-carrier protein] [cytoplasm]. Genes: peg.3683. EC 2.3.1.85, 2.3.1.86, 4.2.1.59
- (3R)-3-Hydroxybutanoyl-[acyl-carrier-protein] hydro-lyase (rxn05329): trans-but-2-enoyl-[acp] + H2O <=> (3R)-3-Hydroxybutanoyl-[acyl-carrier protein] [cytoplasm]. Genes: peg.3683. EC 2.3.1.85, 2.3.1.86, 4.2.1.59
- (3R)-3-Hydroxybutanoyl-[acyl-carrier-protein] hydro-lyase (rxn05330): (2E)-Hexenoyl-[acp] + H2O <=> D-3-Hydroxyhexanoyl-[acp] [cytoplasm]. Genes: peg.3683. EC 2.3.1.85, 2.3.1.86, 4.2.1.59
- (3R)-3-Hydroxybutanoyl-[acyl-carrier-protein] hydro-lyase (rxn05334): (3R)-3-Hydroxyoctanoyl-[acyl-carrier protein] <=> (2E)-Octenoyl-[acp] + H2O [cytoplasm]. Genes: peg.3683. EC 2.3.1.85, 2.3.1.86, 4.2.1.59
- (3R)-3-Hydroxydecanoyl-[acyl-carrier-protein]:NADP+ oxidoreductase (rxn05338): NADP(+) + (R)-3-Hydroxydecanoyl-[acyl-carrier protein] <=> NADPH + 3-oxodecanoyl-acp [cytoplasm]. Genes: peg.2762 or peg.3686 or peg.3580. EC 2.3.1.85, 2.3.1.86, 1.1.1.100
- (3R)-3-Hydroxydodecanoyl-[acyl-carrier-protein]:NADP+ oxidoreductase (rxn05340): NADP(+) + D-3-Hydroxydodecanoyl-[acp] <=> NADPH + 3-oxododecanoyl-acp [cytoplasm]. Genes: peg.2762 or peg.3686 or peg.3580. EC 2.3.1.85, 2.3.1.86, 1.1.1.100
- (3R)-3-Hydroxytetradecanoyl-[acyl-carrier-protein]:NADP+ oxidoreductase (rxn05342): NADP(+) + (3R)-3-Hydroxytetradecanoyl-[acyl-carrier protein] <=> NADPH + 3-oxotetradecanoyl-acp [cytoplasm]. Genes: peg.2762 or peg.3686 or peg.3580. EC 2.3.1.85, 2.3.1.86, 1.1.1.100
- (3R)-3-Hydroxypalmitoyl-[acyl-carrier-protein]:NADP+ oxidoreductase (rxn05336): NADP(+) + (3R)-3-Hydroxypalmitoyl-[acyl-carrier protein] <=> NADPH + 3-oxohexadecanoyl-acp [cytoplasm]. Genes: peg.2762 or peg.3686 or peg.3580. EC 2.3.1.85, 2.3.1.86, 1.1.1.100
- (3R)-3-Hydroxybutanoyl-[acyl-carrier protein]:NADP+ oxidoreductase (rxn05339): NADP(+) + (3R)-3-Hydroxybutanoyl-[acyl-carrier protein] <=> NADPH + acetoacetyl-[acp] [cytoplasm]. Genes: peg.2762 or peg.3686 or peg.3580. EC 2.3.1.85, 2.3.1.86, 1.1.1.100
- (3R)-3-Hydroxyhexanoyl-[acyl-carrier-protein]:NADP+ oxidoreductase (rxn05337): NADP(+) + D-3-Hydroxyhexanoyl-[acp] <=> NADPH + 3-Oxohexanoyl-[acp] [cytoplasm]. Genes: peg.2762 or peg.3686 or peg.3580. EC 2.3.1.85, 2.3.1.86, 1.1.1.100
- (3R)-3-Hydroxyoctanoyl-[acyl-carrier-protein]:NADP+ oxidoreductase (rxn05341): NADP(+) + (3R)-3-Hydroxyoctanoyl-[acyl-carrier protein] <=> NADPH + 3-oxooctanoyl-acp [cytoplasm]. Genes: peg.2762 or peg.3686 or peg.3580. EC 2.3.1.85, 2.3.1.86, 1.1.1.100
- butanoyl-CoA:acetyl-CoA C-butanoyltransferase (rxn00874): acetyl-CoA + butanoyl-CoA <=> 3-oxohexanoyl-CoA + CoA [cytoplasm]. Genes: peg.77 or peg.3005. EC 2.3.1.16, 2.3.1.9
- acetyl-CoA:[acyl-carrier-protein] S-acetyltransferase (rxn05349): acetyl-CoA + ACP <=> CoA + Acetyl-ACP [cytoplasm]. Genes: (peg.2156 and peg.3690) or (peg.3685 and peg.3690). EC 2.3.1.179, 2.3.1.180, 2.3.1.38, 2.3.1.85
- Acetyl-CoA:D-glucosamine-1-phosphate N-acetyltransferase (rxn03638): acetyl-CoA + alpha-D-glucosamine 1-phosphate => CoA + N-acetyl-D-mannosamine 1-phosphate + H(+) [cytoplasm]. Genes: peg.3347. EC 2.3.1.157
- Succinyl-CoA:L-homoserine O-succinyltransferase (rxn01304): succinyl-CoA + L-homoserine => CoA + O-succinyl-L-homoserine [cytoplasm]. Genes: peg.1979. EC 2.3.1.46
- acetyl-CoA:3-methyl-2-oxobutanoate C-acetyltransferase (thioester-hydrolysing, carboxymethyl-forming) (rxn00902): acetyl-CoA + 3-methyl-2-oxobutanoate + H2O => CoA + H(+) + (2S)-2-isopropylmalate [cytoplasm]. Genes: peg.3300 or peg.443. EC 2.3.3.13
- propanoyl-CoA:formate C-propanoyltransferase (rxn04794): propanoyl-CoA + formate <=> CoA + 2-oxobutanoate [cytoplasm]. Genes: peg.1145. EC 2.3.1.54
- propanoyl-CoA:phosphate propanoyltransferase (rxn00670): propanoyl-CoA + phosphate <=> CoA + propanoyl phosphate [cytoplasm]. Genes: peg.1897. EC 2.3.1.8, 2.3.1.222
- Acetyl-CoA:formate C-acetyltransferase (rxn00157): acetyl-CoA + formate <=> CoA + pyruvate [cytoplasm]. Genes: peg.1145 and peg.1146. EC 2.3.1.54
- acetyl-CoA:phosphate acetyltransferase (rxn00173): acetyl-CoA + phosphate <=> CoA + acetyl phosphate [cytoplasm]. Genes: peg.1897. EC 2.3.1.8
- acetyl-CoA:L-serine O-acetyltransferase (rxn00423): acetyl-CoA + L-serine => CoA + O-acetyl-L-serine [cytoplasm]. Genes: peg.853. EC 2.3.1.30
- Decanoyl-CoA:acetyl-CoA C-acyltransferase (rxn03243): decanoyl-CoA + acetyl-CoA <=> CoA + 3-oxododecanoyl-CoA [cytoplasm]. Genes: peg.3005. EC 2.3.1.16
- Acetyl-CoA:acetyl-CoA C-acetyltransferase (rxn00178): acetoacetyl-CoA + CoA <=> 2 acetyl-CoA [cytoplasm]. Genes: peg.77 or peg.3005. EC 2.3.1.9, 2.3.1.16
- acetyl-CoA:propanoyl-CoA 2-C-acetyltransferase (rxn00676): acetyl-CoA + propanoyl-CoA <=> 2-methyl-3-oxobutanoyl-CoA + CoA [cytoplasm]. Genes: peg.3005. EC 2.3.1.9, 2.3.1.16
- Hexanoyl-CoA:acetyl-CoA C-acyltransferase (rxn03248): 3-oxooctanoyl-CoA + CoA <=> hexanoyl-CoA + acetyl-CoA [cytoplasm]. Genes: peg.3005. EC 2.3.1.16, 2.3.1.9
- Octanoyl-CoA:acetyl-CoA C-acyltransferase (rxn02680): octanoyl-CoA + acetyl-CoA <=> 3-oxodecanoyl-CoA + CoA [cytoplasm]. Genes: peg.3005. EC 2.3.1.16
- Lauroyl-CoA:acetyl-CoA C-acyltransferase (rxn06510): dodecanoyl-CoA + acetyl-CoA <=> 3-oxotetradecanoyl-CoA + CoA [cytoplasm]. Genes: peg.3005. EC 2.3.1.16
- myristoyl-CoA:acetylCoA C-myristoyltransferase (rxn02804): acetyl-CoA + tetradecanoyl-CoA <=> 3-oxohexadecanoyl-CoA + CoA [cytoplasm]. Genes: peg.3005. EC 2.3.1.16, 2.3.1.155, 2.3.1.9
- Acetyl-CoA:L-2,3,4,5-tetrahydrodipicolinate N2-acetyltransferase (rxn03030): acetyl-CoA + (S)-2,3,4,5-tetrahydrodipicolinate + H2O <=> CoA + L-2-acetamido-6-oxoheptanedioate [cytoplasm]. Genes: peg.2525. EC 2.3.1.89
- N2-Acetyl-L-ornithine:L-glutamate N-acetyltransferase (rxn01636): N-acetyl-L-glutamate + L-ornithine <=> L-glutamate + N(2)-acetyl-L-ornithine [cytoplasm]. Genes: peg.2535 or peg.3150. EC 2.3.1.35
- acetyl-CoA:L-glutamate N-acetyltransferase (rxn00192): acetyl-CoA + L-glutamate => CoA + N-acetyl-L-glutamate + H(+) [cytoplasm]. Genes: peg.2535 or peg.3150. EC 2.3.1.1
